Organism: Aquibium oceanicum. Proteins placed by automatic annotation (unreviewed entries).

Sub-pathway: glutathione from L-cysteine and L-glutamate
Step 2 of 2: glutathione synthase (EC 6.3.2.3). Genes: gshB (BSQ44_05235, A0A1L3SN67)
  gamma-L-glutamyl-L-cysteine + glycine + ATP = glutathione + ADP + phosphate + H(+) [RHEA:13557]

Pathway: glutathione biosynthesis (sulfur metabolism) in Aquibium oceanicum.
